A KEGG organism pathway
Organism: Caloramator sp. E03 (Prokaryotes > Bacteria > Clostridia > Caloramator)
Derived from the reference map by orthology, which does not show that the pathway is active here.

Reaction sequence 1:
1. Acetyl-[acyl-carrier protein] + Malonyl-[acyl-carrier protein] => Acetoacetyl-[acp]. Acetyl-[acyl-carrier protein] + Malonyl-[acyl-carrier protein] <=> Acetoacetyl-[acp] + CO2 + Acyl-carrier protein (R04355, EC 2.3.1.179). Catalysed by 3-oxoacyl-[acyl-carrier-protein] synthase II: fabF (FDN13_00215).
2. Acetoacetyl-[acp] <=> (3R)-3-Hydroxybutanoyl-[acyl-carrier protein]. (3R)-3-Hydroxybutanoyl-[acyl-carrier protein] + NADP+ <=> Acetoacetyl-[acp] + NADPH + H+ (R04533, EC 1.1.1.100). Catalysed by 3-oxoacyl-[acyl-carrier protein] reductase: fabG (FDN13_00205).
3. (3R)-3-Hydroxybutanoyl-[acyl-carrier protein] <=> But-2-enoyl-[acyl-carrier protein]. (3R)-3-Hydroxybutanoyl-[acyl-carrier protein] <=> But-2-enoyl-[acyl-carrier protein] + H2O (R04428, EC 4.2.1.59). Catalysed by 3-hydroxyacyl-[acyl-carrier-protein] dehydratase: fabZ (FDN13_06425).
4. But-2-enoyl-[acyl-carrier protein] <=> Butyryl-[acp]. Butyryl-[acp] + NAD+ <=> But-2-enoyl-[acyl-carrier protein] + NADH + H+ (R04429, EC 1.3.1.9). Catalysed by enoyl-[acyl-carrier protein] reductase II: fabK (FDN13_00195).
5. Butyryl-[acp] + Malonyl-[acyl-carrier protein] => 3-Oxohexanoyl-[acp]. Butyryl-[acp] + Malonyl-[acyl-carrier protein] <=> 3-Oxohexanoyl-[acp] + CO2 + Acyl-carrier protein (R04952, EC 2.3.1.179). Catalysed by 3-oxoacyl-[acyl-carrier-protein] synthase II: fabF.
6. 3-Oxohexanoyl-[acp] <=> (3R)-3-Hydroxyhexanoyl-[acyl-carrier protein]. (3R)-3-Hydroxyhexanoyl-[acyl-carrier protein] + NADP+ <=> 3-Oxohexanoyl-[acp] + NADPH + H+ (R04953, EC 1.1.1.100). Catalysed by 3-oxoacyl-[acyl-carrier protein] reductase: fabG.
7. (3R)-3-Hydroxyhexanoyl-[acyl-carrier protein] <=> trans-Hex-2-enoyl-[acp]. (3R)-3-Hydroxyhexanoyl-[acyl-carrier protein] <=> trans-Hex-2-enoyl-[acp] + H2O (R04954, EC 4.2.1.59). Catalysed by 3-hydroxyacyl-[acyl-carrier-protein] dehydratase: fabZ.
8. trans-Hex-2-enoyl-[acp] <=> Hexanoyl-[acp]. Hexanoyl-[acp] + NAD+ <=> trans-Hex-2-enoyl-[acp] + NADH + H+ (R04955, EC 1.3.1.9). Catalysed by enoyl-[acyl-carrier protein] reductase II: fabK.
9. Hexanoyl-[acp] + Malonyl-[acyl-carrier protein] => 3-Oxooctanoyl-[acp]. Hexanoyl-[acp] + Malonyl-[acyl-carrier protein] <=> 3-Oxooctanoyl-[acp] + CO2 + Acyl-carrier protein (R04957, EC 2.3.1.179). Catalysed by 3-oxoacyl-[acyl-carrier-protein] synthase II: fabF.
10. 3-Oxooctanoyl-[acp] <=> (3R)-3-Hydroxyoctanoyl-[acyl-carrier protein]. (3R)-3-Hydroxyoctanoyl-[acyl-carrier protein] + NADP+ <=> 3-Oxooctanoyl-[acp] + NADPH + H+ (R04536, EC 1.1.1.100). Catalysed by 3-oxoacyl-[acyl-carrier protein] reductase: fabG.
11. (3R)-3-Hydroxyoctanoyl-[acyl-carrier protein] <=> trans-Oct-2-enoyl-[acp]. (3R)-3-Hydroxyoctanoyl-[acyl-carrier protein] <=> trans-Oct-2-enoyl-[acp] + H2O (R04537, EC 4.2.1.59). Catalysed by 3-hydroxyacyl-[acyl-carrier-protein] dehydratase: fabZ.
12. trans-Oct-2-enoyl-[acp] <=> Octanoyl-[acp]. Octanoyl-[acp] + NAD+ <=> trans-Oct-2-enoyl-[acp] + NADH + H+ (R04958, EC 1.3.1.9). Catalysed by enoyl-[acyl-carrier protein] reductase II: fabK.
13. Octanoyl-[acp] + Malonyl-[acyl-carrier protein] => 3-Oxodecanoyl-[acp]. Octanoyl-[acp] + Malonyl-[acyl-carrier protein] <=> 3-Oxodecanoyl-[acp] + CO2 + Acyl-carrier protein (R04960, EC 2.3.1.179). Catalysed by 3-oxoacyl-[acyl-carrier-protein] synthase II: fabF.
14. 3-Oxodecanoyl-[acp] <=> (3R)-3-Hydroxydecanoyl-[acyl-carrier protein]. (3R)-3-Hydroxydecanoyl-[acyl-carrier protein] + NADP+ <=> 3-Oxodecanoyl-[acp] + NADPH (R04534, EC 1.1.1.100). Catalysed by 3-oxoacyl-[acyl-carrier protein] reductase: fabG.
15. (3R)-3-Hydroxydecanoyl-[acyl-carrier protein] <=> trans-Dec-2-enoyl-[acp]. (3R)-3-Hydroxydecanoyl-[acyl-carrier protein] <=> trans-Dec-2-enoyl-[acp] + H2O (R04535, EC 4.2.1.59). Catalysed by 3-hydroxyacyl-[acyl-carrier-protein] dehydratase: fabZ.
16. trans-Dec-2-enoyl-[acp] <=> Decanoyl-[acp]. Decanoyl-[acp] + NAD+ <=> trans-Dec-2-enoyl-[acp] + NADH + H+ (R04961, EC 1.3.1.9). Catalysed by enoyl-[acyl-carrier protein] reductase II: fabK.
17. Decanoyl-[acp] + Malonyl-[acyl-carrier protein] => 3-Oxododecanoyl-[acp]. Decanoyl-[acp] + Malonyl-[acyl-carrier protein] <=> 3-Oxododecanoyl-[acp] + CO2 + Acyl-carrier protein (R04963, EC 2.3.1.179). Catalysed by 3-oxoacyl-[acyl-carrier-protein] synthase II: fabF.
18. 3-Oxododecanoyl-[acp] <=> (3R)-3-Hydroxydodecanoyl-[acyl-carrier protein]. (3R)-3-Hydroxydodecanoyl-[acyl-carrier protein] + NADP+ <=> 3-Oxododecanoyl-[acp] + NADPH + H+ (R04964, EC 1.1.1.100). Catalysed by 3-oxoacyl-[acyl-carrier protein] reductase: fabG.
19. (3R)-3-Hydroxydodecanoyl-[acyl-carrier protein] <=> trans-Dodec-2-enoyl-[acp]. (3R)-3-Hydroxydodecanoyl-[acyl-carrier protein] <=> trans-Dodec-2-enoyl-[acp] + H2O (R04965, EC 4.2.1.59). Catalysed by 3-hydroxyacyl-[acyl-carrier-protein] dehydratase: fabZ.
20. trans-Dodec-2-enoyl-[acp] <=> Dodecanoyl-[acyl-carrier protein]. Dodecanoyl-[acyl-carrier protein] + NAD+ <=> trans-Dodec-2-enoyl-[acp] + NADH + H+ (R04724, EC 1.3.1.9). Catalysed by enoyl-[acyl-carrier protein] reductase II: fabK.
21. Dodecanoyl-[acyl-carrier protein] + Malonyl-[acyl-carrier protein] => 3-Oxotetradecanoyl-[acp]. Dodecanoyl-[acyl-carrier protein] + Malonyl-[acyl-carrier protein] <=> 3-Oxotetradecanoyl-[acp] + CO2 + Acyl-carrier protein (R04726, EC 2.3.1.179). Catalysed by 3-oxoacyl-[acyl-carrier-protein] synthase II: fabF.
22. 3-Oxotetradecanoyl-[acp] <=> (3R)-3-Hydroxytetradecanoyl-[acyl-carrier protein]. (3R)-3-Hydroxytetradecanoyl-[acyl-carrier protein] + NADP+ <=> 3-Oxotetradecanoyl-[acp] + NADPH + H+ (R04566, EC 1.1.1.100). Catalysed by 3-oxoacyl-[acyl-carrier protein] reductase: fabG.
23. (3R)-3-Hydroxytetradecanoyl-[acyl-carrier protein] <=> trans-Tetradec-2-enoyl-[acp]. (3R)-3-Hydroxytetradecanoyl-[acyl-carrier protein] <=> trans-Tetradec-2-enoyl-[acp] + H2O (R04568, EC 4.2.1.59). Catalysed by 3-hydroxyacyl-[acyl-carrier-protein] dehydratase: fabZ.
24. trans-Tetradec-2-enoyl-[acp] <=> Tetradecanoyl-[acp]. Tetradecanoyl-[acp] + NAD+ <=> trans-Tetradec-2-enoyl-[acp] + NADH + H+ (R04966, EC 1.3.1.9). Catalysed by enoyl-[acyl-carrier protein] reductase II: fabK.
25. Tetradecanoyl-[acp] + Malonyl-[acyl-carrier protein] => 3-Oxohexadecanoyl-[acp]. Tetradecanoyl-[acp] + Malonyl-[acyl-carrier protein] <=> 3-Oxohexadecanoyl-[acp] + CO2 + Acyl-carrier protein (R04968, EC 2.3.1.179). Catalysed by 3-oxoacyl-[acyl-carrier-protein] synthase II: fabF.
26. 3-Oxohexadecanoyl-[acp] <=> (3R)-3-Hydroxypalmitoyl-[acyl-carrier protein]. (3R)-3-Hydroxypalmitoyl-[acyl-carrier protein] + NADP+ <=> 3-Oxohexadecanoyl-[acp] + NADPH + H+ (R04543, EC 1.1.1.100). Catalysed by 3-oxoacyl-[acyl-carrier protein] reductase: fabG.
27. (3R)-3-Hydroxypalmitoyl-[acyl-carrier protein] <=> trans-Hexadec-2-enoyl-[acp]. (3R)-3-Hydroxypalmitoyl-[acyl-carrier protein] <=> trans-Hexadec-2-enoyl-[acp] + H2O (R04544, EC 4.2.1.59). Catalysed by 3-hydroxyacyl-[acyl-carrier-protein] dehydratase: fabZ.
28. trans-Hexadec-2-enoyl-[acp] <=> Hexadecanoyl-[acp]. Hexadecanoyl-[acp] + NAD+ <=> trans-Hexadec-2-enoyl-[acp] + NADH + H+ (R04969, EC 1.3.1.9). Catalysed by enoyl-[acyl-carrier protein] reductase II: fabK.

Reaction sequence 2 (genes listed for only part of it):
1. Acetyl-CoA <=> Malonyl-CoA. ATP + Acetyl-CoA + HCO3- <=> ADP + Orthophosphate + Malonyl-CoA (R00742, EC 6.4.1.2). Catalysed by acetyl-CoA carboxylase, biotin carboxylase subunit: FDN13_08875; acetyl-CoA carboxylase carboxyl transferase subunit alpha: FDN13_08885; acetyl-CoA carboxylase carboxyl transferase subunit beta: FDN13_08880; acetyl-CoA carboxylase biotin carboxyl carrier protein: accB (FDN13_08870).
2. Malonyl-CoA => Malonyl-[acyl-carrier protein]. Reaction R01626. No gene is listed for this step.
3. From the substrate of step 1: Acetyl-CoA => Acetyl-[acyl-carrier protein]. Reaction R01624. No gene is listed for this step.
4. Acetyl-[acyl-carrier protein] + Malonyl-[acyl-carrier protein] => Acetoacetyl-[acp]. Reaction R04355 (fabF), as in step 1 of reaction sequence 1.
  Alternative to steps 3-4: Acetyl-CoA + Malonyl-[acyl-carrier protein] => Acetoacetyl-[acp]. Acetyl-CoA + Malonyl-[acyl-carrier protein] <=> Acetoacetyl-[acp] + CoA + CO2 (R10707, EC 2.3.1.180). Catalysed by 3-oxoacyl-[acyl-carrier-protein] synthase III: FDN13_00190.

Further reactions:
  Acyl-[acyl-carrier protein] + Malonyl-[acyl-carrier protein] => 3-Oxoacyl-[acyl-carrier protein]. Acyl-[acyl-carrier protein] + Malonyl-[acyl-carrier protein] <=> 3-Oxoacyl-[acyl-carrier protein] + CO2 + Acyl-carrier protein (R02768, EC 2.3.1.179). Catalysed by 3-oxoacyl-[acyl-carrier-protein] synthase II: fabF.
  3-Oxoacyl-[acyl-carrier protein] <=> (3R)-3-Hydroxyacyl-[acyl-carrier protein]. (3R)-3-Hydroxyacyl-[acyl-carrier protein] + NADP+ <=> 3-Oxoacyl-[acyl-carrier protein] + NADPH + H+ (R02767, EC 1.1.1.100). Catalysed by 3-oxoacyl-[acyl-carrier protein] reductase: fabG.
  (3R)-3-Hydroxyacyl-[acyl-carrier protein] <=> trans-2,3-Dehydroacyl-[acyl-carrier protein]. (3R)-3-Hydroxyacyl-[acyl-carrier protein] <=> trans-2,3-Dehydroacyl-[acyl-carrier protein] + H2O (R10208, EC 4.2.1.59). Catalysed by 3-hydroxyacyl-[acyl-carrier-protein] dehydratase: fabZ.
  trans-2,3-Dehydroacyl-[acyl-carrier protein] <=> Acyl-[acyl-carrier protein]. Acyl-[acyl-carrier protein] + NAD+ <=> trans-2,3-Dehydroacyl-[acyl-carrier protein] + NADH + H+ (R01403, EC 1.3.1.9). Catalysed by enoyl-[acyl-carrier protein] reductase II: fabK.
  Hexadecanoyl-[acp] + Malonyl-[acyl-carrier protein] => 3-Oxostearoyl-[acp]. Hexadecanoyl-[acp] + Malonyl-[acyl-carrier protein] <=> 3-Oxostearoyl-[acp] + Acyl-carrier protein + CO2 (R07762, EC 2.3.1.179). Catalysed by 3-oxoacyl-[acyl-carrier-protein] synthase II: fabF.
  3-Oxostearoyl-[acp] <=> (3R)-3-Hydroxyoctadecanoyl-[acyl-carrier protein]. 3-Oxostearoyl-[acp] + NADPH + H+ <=> (3R)-3-Hydroxyoctadecanoyl-[acyl-carrier protein] + NADP+ (R07763, EC 1.1.1.100). Catalysed by 3-oxoacyl-[acyl-carrier protein] reductase: fabG.
  (3R)-3-Hydroxyoctadecanoyl-[acyl-carrier protein] <=> (2E)-Octadecenoyl-[acp]. (3R)-3-Hydroxyoctadecanoyl-[acyl-carrier protein] <=> (2E)-Octadecenoyl-[acp] + H2O (R07764, EC 2.3.1.-, 4.2.1.-). Catalysed by 3-hydroxyacyl-[acyl-carrier-protein] dehydratase: fabZ.
  (2E)-Octadecenoyl-[acp] <=> Octadecanoyl-[acyl-carrier protein]. (2E)-Octadecenoyl-[acp] + NADH + H+ <=> Octadecanoyl-[acyl-carrier protein] + NAD+ (R07765, EC 1.3.1.9). Catalysed by enoyl-[acyl-carrier protein] reductase II: fabK.

Other genes on the map:
  acpP (FDN13_00210): acyl carrier protein [K02078]

The pathway described above: Fatty acid biosynthesis - Caloramator sp. E03
KEGG pathway cale00061
Class: Metabolism > Lipid metabolism

Modules complete in this genome:
  Fatty acid biosynthesis, elongation (M00083)
